Lipid IV(A) biosynthesis in Aureimonas fodinaquatilis

Class: Glycolipid biosynthesis. Proteins placed by automatic annotation (unreviewed entries).

Sub-pathway: lipid IV(A) from (3R)-3-hydroxytetradecanoyl-[acyl-carrier-protein] and UDP-N-acetyl-alpha-D-glucosamine
Step 1 of 6: acyl-[acyl-carrier-protein]--UDP-N-acetylglucosamine O-acyltransferase (EC 2.3.1.129). Genes: lpxA (FPY71_08235, A0A5B0DY54)
  a (3R)-hydroxyacyl-[ACP] + UDP-N-acetyl-alpha-D-glucosamine = a UDP-3-O-[(3R)-3-hydroxyacyl]-N-acetyl-alpha-D-glucosamine + holo-[ACP] [RHEA:67812]
Step 2 of 6: UDP-3-O-acyl-N-acetylglucosamine deacetylase (EC 3.5.1.108). Genes: lpxC (FPY71_05795, A0A5B0E1Q8)
  a UDP-3-O-[(3R)-3-hydroxyacyl]-N-acetyl-alpha-D-glucosamine + H2O = a UDP-3-O-[(3R)-3-hydroxyacyl]-alpha-D-glucosamine + acetate [RHEA:67816]
Step 6 of 6: tetraacyldisaccharide 4'-kinase (EC 2.7.1.130). Genes: lpxK (FPY71_03645, A0A5B0E1J5)
  a lipid A disaccharide + ATP = a lipid IVA + ADP + H(+) [RHEA:67840]
